EMBL GEMs Shewanella japonica KCTC 22435: Transport, Outer Membrane Porin
Organism: Shewanella japonica KCTC 22435
190 reactions and 8 genes.
The model file names no subsystems; reactions are grouped by the subsystem or pathway that their identifiers have in BiGG, VMH, KEGG or MetaCyc, so a group may be only a fragment of its pathway.

1. 23cAMP transport via diffusion (extracellular to periplasm)
   2',3'-Cyclic AMP [extracellular space] <=> 2',3'-Cyclic AMP [periplasm]
   Genes: WP_080914884.1 or WP_080915417.1

2. 23cCMP transport via diffusion (extracellular to periplasm)
   2',3'-Cyclic CMP [extracellular space] <=> 2',3'-Cyclic CMP [periplasm]
   Genes: WP_080914884.1 or WP_080915417.1

3. 23cGMP transport via diffusion (extracellular to periplasm)
   2',3'-Cyclic GMP [extracellular space] <=> 2',3'-Cyclic GMP [periplasm]
   Genes: WP_080914884.1 or WP_080915417.1

4. 23cUMP transport via diffusion (extracellular to periplasm)
   2',3'-Cyclic UMP [extracellular space] <=> 2',3'-Cyclic UMP [periplasm]
   Genes: WP_080914884.1 or WP_080915417.1

5. D Glycerate 2 phosphate transport via diffusion extracellular to periplasm
   D-Glycerate 2-phosphate [extracellular space] <=> D-Glycerate 2-phosphate [periplasm]
   Genes: WP_055023036.1 or WP_080914884.1 or WP_080915417.1

6. Dihydroxyphenylacetaldehyde transport via diffusion (extracellular to periplasm)
   3,4-Dihydroxyphenylacetaldehyde [extracellular space] <=> 3,4-Dihydroxyphenylacetaldehyde [periplasm]
   Genes: WP_080914884.1 or WP_080915417.1

7. 3AMP transport via diffusion (extracellular to periplasm)
   3'-AMP [extracellular space] <=> 3'-AMP [periplasm]
   Genes: WP_080914884.1 or WP_080915417.1

8. 3CMP transport via diffusion (extracellular to periplasm)
   3'-cmp [extracellular space] <=> 3'-cmp [periplasm]
   Genes: WP_080914884.1 or WP_080915417.1

9. 3GMP transport via diffusion (extracellular to periplasm)
   3'-GMP [extracellular space] <=> 3'-GMP [periplasm]
   Genes: WP_080914884.1 or WP_080915417.1

10. LalaDgluMdap (tripeptide) transport via diffusion (extracellular to periplasm)
   L-alanine-D-glutamate-meso-2,6-diaminoheptanedioate [extracellular space] <=> L-alanine-D-glutamate-meso-2,6-diaminoheptanedioate [periplasm]
   Genes: WP_080914884.1 or WP_080915417.1

11. 3 Phospho D glycerate transport via diffusion extracellular to periplasm
   3-Phospho-D-glycerate [extracellular space] <=> 3-Phospho-D-glycerate [periplasm]
   Genes: WP_055023036.1 or WP_080914884.1 or WP_080915417.1

12. 3UMP transport via diffusion (extracellular to periplasm)
   3'-UMP [extracellular space] <=> 3'-UMP [periplasm]
   Genes: WP_080914884.1 or WP_080915417.1

13. LalaDgluMdapDala (pentapeptide) transport via diffusion (extracellular to periplasm)
   L-alanine-D-glutamate-meso-2,6-diaminoheptanedioate-D-alanine [extracellular space] <=> L-alanine-D-glutamate-meso-2,6-diaminoheptanedioate-D-alanine [periplasm]
   Genes: WP_080914884.1 or WP_080915417.1

14. 5-Methylthio-D-ribose transport via proton diffusion (extracellular to periplasm)
   5-Methylthio-D-ribose [extracellular space] <=> 5-Methylthio-D-ribose [periplasm]
   Genes: WP_080914884.1 or WP_080915417.1

15. 4-aminobutyrate transport via diffusion (extracellular to periplasm)
   4-Aminobutanoate [extracellular space] <=> 4-Aminobutanoate [periplasm]
   Genes: WP_080914884.1 or WP_080915417.1

16. Acetaldehyde transport via diffusion (extracellular to periplasm)
   Acetaldehyde [extracellular space] <=> Acetaldehyde [periplasm]
   Genes: WP_080914884.1 or WP_080915417.1

17. N-acetyl-D-galactosamine 1-phosphate transport via diffusion (extracellular to periplasm)
   N-Acetyl-D-galactosamine 1-phosphate [extracellular space] <=> N-Acetyl-D-galactosamine 1-phosphate [periplasm]
   Genes: WP_080914884.1 or WP_080915417.1

18. N-acetyl-D-glucosamine 1-phosphate transport via diffusion (extracellular to periplasm)
   N-Acetyl-D-glucosamine 1-phosphate [extracellular space] <=> N-Acetyl-D-glucosamine 1-phosphate [periplasm]
   Genes: WP_080914884.1 or WP_080915417.1

19. N-Acetyl-D-glucosamine transport via diffusion (extracellular to periplasm)
   N-Acetyl-D-glucosamine [extracellular space] <=> N-Acetyl-D-glucosamine [periplasm]
   Genes: WP_080914884.1 or WP_080915417.1

20. Cisaconitat transport via diffusion extracellular to periplasm
   Cis-Aconitate [extracellular space] <=> Cis-Aconitate [periplasm]
   Genes: WP_055023036.1 or WP_080914884.1 or WP_080915417.1

21. O-Acetyl-L-serine transport via diffusion (extracellular to periplasm)
   O-Acetyl-L-serine [extracellular space] <=> O-Acetyl-L-serine [periplasm]
   Genes: WP_080914884.1 or WP_080915417.1

22. Acetate transport via diffusion (extracellular to periplasm)
   Acetate [extracellular space] <=> Acetate [periplasm]
   Genes: WP_055024405.1 or WP_080914884.1 or WP_080915417.1 or WP_080916234.1

23. Adenine transport via diffusion (extracellular to periplasm)
   Adenine [extracellular space] <=> Adenine [periplasm]
   Genes: WP_080914884.1 or WP_080915417.1

24. Agmatine transport via diffusion (extracellular to periplasm)
   Agmatine [extracellular space] <=> Agmatine [periplasm]
   Genes: WP_080914884.1 or WP_080915417.1

25. D-alanyl-D-alanine (DalaDala) transport via diffusion (extracellular to periplasm)
   D-Alanyl-D-alanine [extracellular space] <=> D-Alanyl-D-alanine [periplasm]
   Genes: WP_080914884.1 or WP_080915417.1

26. L-alanine transport via diffusion (extracellular to periplasm)
   L-Alanine [extracellular space] <=> L-Alanine [periplasm]
   Genes: WP_080914884.1 or WP_080915417.1

27. AMP transport via diffusion (extracellular to periplasm)
   AMP [extracellular space] <=> AMP [periplasm]
   Genes: WP_080914884.1 or WP_080915417.1

28. GlcNAc-anhMurNAc transport via diffusion (extracellular to periplasm)
   N-Acetyl-D-glucosamine(anhydrous)N-Acetylmuramic acid [extracellular space] <=> N-Acetyl-D-glucosamine(anhydrous)N-Acetylmuramic acid [periplasm]
   Genes: WP_080914884.1 or WP_080915417.1

29. L-arabinose transport via diffusion (extracellular to periplasm)
   L-Arabinose [extracellular space] <=> L-Arabinose [periplasm]
   Genes: WP_080914884.1 or WP_080915417.1

30. L-arginine transport via diffusion (extracellular to periplasm)
   L-Arginine [extracellular space] <=> L-Arginine [periplasm]
   Genes: WP_080914884.1 or WP_080915417.1

31. L-asparagine transport via diffusion (extracellular to periplasm)
   L-Asparagine [extracellular space] <=> L-Asparagine [periplasm]
   Genes: WP_080914884.1 or WP_080915417.1

32. Arsenite transport via diffusion (extracellular to periplasm)
   Arsenite [extracellular space] <=> Arsenite [periplasm]
   Genes: WP_080914884.1 or WP_080915417.1

33. L-aspartate transport via diffusion (extracellular to periplasm)
   L-Aspartate [extracellular space] <=> L-Aspartate [periplasm]
   Genes: WP_080914884.1 or WP_080915417.1

34. Butanesulfonate transport via diffusion (extracellular to periplasm)
   Butanesulfonate [extracellular space] <=> Butanesulfonate [periplasm]
   Genes: WP_055024405.1 or WP_080914884.1 or WP_080915417.1 or WP_080916234.1

35. Butyrate transport via diffusion (extracellular to periplasm)
   Butyrate (n-C4:0) [extracellular space] <=> Butyrate (n-C4:0) [periplasm]
   Genes: WP_055024405.1 or WP_080914884.1 or WP_080915417.1 or WP_080916234.1

36. Calcium (Ca+2) transport via diffusion (extracellular to periplasm), EC 3.6.3.8
   Calcium [extracellular space] <=> Calcium [periplasm]
   Genes: WP_055024405.1 or WP_080914884.1 or WP_080915417.1 or WP_080916234.1

37. Cadmium (Cd+2) transport via diffusion (extracellular to periplasm)
   Cadmium [extracellular space] <=> Cadmium [periplasm]
   Genes: WP_055024405.1 or WP_080914884.1 or WP_080915417.1 or WP_080916234.1

38. L-Cysteinylglycine transport via diffusion (extracellular to periplasm)
   Cys-Gly [extracellular space] <=> Cys-Gly [periplasm]
   Genes: WP_080914884.1 or WP_080915417.1

39. Choline transport via diffusion (extracellular to periplasm)
   Choline [extracellular space] <=> Choline [periplasm]
   Genes: WP_080914884.1 or WP_080915417.1

40. Chitobiose transport via diffusion (extracellular to periplasm)
   N,N'-diacetylchitobiose [extracellular space] <=> N,N'-diacetylchitobiose [periplasm]
   Genes: WP_080914884.1 or WP_080915417.1

41. Cellobiose transport transport via diffusion extracellular to periplasm
   Cellobiose [extracellular space] <=> Cellobiose [periplasm]
   Genes: WP_055023036.1 or WP_080914884.1 or WP_080915417.1

42. Cellobiose transport via permease
   Cellobiose [periplasm] => Cellobiose [cytosol]

43. Chloride (Cl-1) transport via diffusion (extracellular to periplasm)
   Chloride [extracellular space] <=> Chloride [periplasm]
   Genes: WP_055024405.1 or WP_080914884.1 or WP_080915417.1 or WP_080916234.1

44. CMP transport via diffusion (extracellular to periplasm)
   CMP [extracellular space] <=> CMP [periplasm]
   Genes: WP_080914884.1 or WP_080915417.1

45. Chloramphenicol transport via diffusion (extracellular to periplasm)
   Chloramphenicol [extracellular space] <=> Chloramphenicol [periplasm]
   Genes: WP_080914884.1 or WP_080915417.1

46. CO2 transport via diffusion (extracellular to periplasm)
   CO2 [extracellular space] <=> CO2 [periplasm]
   Genes: WP_055024405.1 or WP_080914884.1 or WP_080915417.1 or WP_080916234.1

47. Cobalt (Co+2) transport via diffusion (extracellular to periplasm)
   Co2+ [extracellular space] <=> Co2+ [periplasm]
   Genes: WP_055024405.1 or WP_080914884.1 or WP_080915417.1 or WP_080916234.1

48. Copper (Cu+2) transport via diffusion (extracellular to periplasm)
   Cu2+ [extracellular space] <=> Cu2+ [periplasm]
   Genes: WP_055024405.1 or WP_080914884.1 or WP_080915417.1 or WP_080916234.1

49. Cyanide transport via diffusion (extracellular to periplasm)
   Hydrogen cyanide [extracellular space] <=> Hydrogen cyanide [periplasm]
   Genes: WP_080914884.1 or WP_080915417.1

50. Cyanate transport via diffusion (extracellular to periplasm)
   Cyanate [extracellular space] <=> Cyanate [periplasm]
   Genes: WP_080914884.1 or WP_080915417.1

51. L-cysteine transport via diffusion (extracellular to periplasm)
   L-Cysteine [extracellular space] <=> L-Cysteine [periplasm]
   Genes: WP_080914884.1 or WP_080915417.1

52. Cytidine transport via diffusion (extracellular to periplasm)
   Cytidine [extracellular space] <=> Cytidine [periplasm]
   Genes: WP_080914884.1 or WP_080915417.1

53. D-Alanine transport via diffusion (extracellular to periplasm)
   D-Alanine [extracellular space] <=> D-Alanine [periplasm]
   Genes: WP_080914884.1 or WP_080915417.1

54. DAMP transport via diffusion (extracellular to periplasm)
   DAMP [extracellular space] <=> DAMP [periplasm]
   Genes: WP_080914884.1 or WP_080915417.1

55. 1,5-Diaminopentane transport via diffusion (extracellular to periplasm)
   1,5-Diaminopentane [extracellular space] <=> 1,5-Diaminopentane [periplasm]
   Genes: WP_080914884.1 or WP_080915417.1

56. D-arabinose transport via diffusion (extracellular to periplasm)
   D Arabinose [extracellular space] <=> D Arabinose [periplasm]
   Genes: WP_055023036.1 or WP_080914884.1 or WP_080915417.1

57. Decanoate transport via diffusion (extracellular to periplasm)
   Decanoate (n-C10:0) [extracellular space] <=> Decanoate (n-C10:0) [periplasm]
   Genes: WP_080914884.1 or WP_080915417.1

58. DCMP transport via diffusion (extracellular to periplasm)
   DCMP [extracellular space] <=> DCMP [periplasm]
   Genes: WP_080914884.1 or WP_080915417.1

59. 2-dehydro-3-deoxy-D-gluconate transport via diffusion (extracellular to periplasm)
   2-Dehydro-3-deoxy-D-gluconate [extracellular space] <=> 2-Dehydro-3-deoxy-D-gluconate [periplasm]
   Genes: WP_080914884.1 or WP_080915417.1

60. DGMP transport via diffusion (extracellular to periplasm)
   DGMP [extracellular space] <=> DGMP [periplasm]
   Genes: WP_080914884.1 or WP_080915417.1

61. Deoxyguanosine transport via diffusion (extracellular to periplasm)
   Deoxyguanosine [extracellular space] <=> Deoxyguanosine [periplasm]
   Genes: WP_080914884.1 or WP_080915417.1

62. Dihydroxyacetone transport via diffusion (extracellular to periplasm)
   Dihydroxyacetone [extracellular space] <=> Dihydroxyacetone [periplasm]
   Genes: WP_080914884.1 or WP_080915417.1

63. DIMP transport via diffusion (extracellular to periplasm)
   DIMP [extracellular space] <=> DIMP [periplasm]
   Genes: WP_080914884.1 or WP_080915417.1

64. Deoxyinosine transport via diffusion (extracellular to periplasm)
   Deoxyinosine [extracellular space] <=> Deoxyinosine [periplasm]
   Genes: WP_080914884.1 or WP_080915417.1

65. Dimethyl sulfoxide transport via diffusion (extracellular to periplasm)
   Dimethyl sulfoxide [extracellular space] <=> Dimethyl sulfoxide [periplasm]
   Genes: WP_080914884.1 or WP_080915417.1

66. Dimethyl sulfide transport via diffusion (extracellular to periplasm)
   Dimethyl sulfide [extracellular space] <=> Dimethyl sulfide [periplasm]
   Genes: WP_080914884.1 or WP_080915417.1

67. Dopamine transport via diffusion (extracellular to periplasm)
   Dopamine [extracellular space] <=> Dopamine [periplasm]
   Genes: WP_080914884.1 or WP_080915417.1

68. Doxorubicin transport via diffusion (extracellular to periplasm)
   Doxorubicin [extracellular space] <=> Doxorubicin [periplasm]
   Genes: WP_080914884.1 or WP_080915417.1

69. Deoxyribose transport via diffusion extracellular to periplasm
   Deoxyribose [extracellular space] <=> Deoxyribose [periplasm]
   Genes: WP_055023036.1 or WP_080914884.1 or WP_080915417.1

70. DTMP transport via diffusion (extracellular to periplasm)
   DTMP [extracellular space] <=> DTMP [periplasm]
   Genes: WP_080914884.1 or WP_080915417.1

71. DUMP transport via diffusion (extracellular to periplasm)
   DUMP [extracellular space] <=> DUMP [periplasm]
   Genes: WP_080914884.1 or WP_080915417.1

72. Ethanol transport via diffusion (extracellular to periplasm)
   Ethanol [extracellular space] <=> Ethanol [periplasm]
   Genes: WP_055024405.1 or WP_080914884.1 or WP_080915417.1 or WP_080916234.1

73. Formaldehyde transport via diffusion (extracellular to periplasm)
   Formaldehyde [extracellular space] <=> Formaldehyde [periplasm]
   Genes: WP_080914884.1 or WP_080915417.1

74. Iron (II) transport via diffusion (extracellular to periplasm)
   Fe2+ [extracellular space] <=> Fe2+ [periplasm]
   Genes: WP_055024405.1 or WP_080914884.1 or WP_080915417.1 or WP_080916234.1

75. Iron (III) transport via diffusion (extracellular to periplasm)
   Fe3+ [extracellular space] <=> Fe3+ [periplasm]
   Genes: WP_055024405.1 or WP_080914884.1 or WP_080915417.1 or WP_080916234.1

76. Formamide transport via diffusion extracellular to periplasm
   Formamide [extracellular space] <=> Formamide [periplasm]
   Genes: WP_055023036.1 or WP_080914884.1 or WP_080915417.1

77. Formate transport via diffusion (extracellular to periplasm)
   Formate [extracellular space] <=> Formate [periplasm]
   Genes: WP_055024405.1 or WP_080914884.1 or WP_080915417.1 or WP_080916234.1

78. D-fructose transport via diffusion (extracellular to periplasm)
   D-Fructose [extracellular space] <=> D-Fructose [periplasm]
   Genes: WP_080914884.1 or WP_080915417.1

79. Fumarate transport via diffusion (extracellular to periplasm)
   Fumarate [extracellular space] <=> Fumarate [periplasm]
   Genes: WP_080914884.1 or WP_080915417.1

80. Fusidic acid transport via diffusion (extracellular to periplasm)
   Fusidic acid [extracellular space] <=> Fusidic acid [periplasm]
   Genes: WP_080914884.1 or WP_080915417.1

81. D-glucose 1-phosphate transport via diffusion
   D-Glucose 1-phosphate [extracellular space] <=> D-Glucose 1-phosphate [periplasm]
   Genes: WP_080914884.1 or WP_080915417.1

82. Glycero-3-phosphocholine transport via diffusion (extracellular to periplasm)
   Sn-Glycero-3-phosphocholine [extracellular space] <=> Sn-Glycero-3-phosphocholine [periplasm]
   Genes: WP_080914884.1 or WP_080915417.1

83. Glycero-3-phosphoethanolamine transport via diffusion (extracellular to periplasm)
   Sn-Glycero-3-phosphoethanolamine [extracellular space] <=> Sn-Glycero-3-phosphoethanolamine [periplasm]
   Genes: WP_080914884.1 or WP_080915417.1

84. Glycerophoglycerol transport via diffusion (extracellular to periplasm)
   Glycerophosphoglycerol [extracellular space] <=> Glycerophosphoglycerol [periplasm]
   Genes: WP_080914884.1 or WP_080915417.1

85. Glycero-3-phospho-1-inositol transport via diffusion (extracellular to periplasm)
   Sn-Glycero-3-phospho-1-inositol [extracellular space] <=> Sn-Glycero-3-phospho-1-inositol [periplasm]
   Genes: WP_080914884.1 or WP_080915417.1

86. Glycerophosphserine transport via diffusion (extracellular to periplasm)
   Glycerophosphoserine [extracellular space] <=> Glycerophosphoserine [periplasm]
   Genes: WP_080914884.1 or WP_080915417.1

87. D-galactose 1-phosphate transport via diffusion (extracellular to periplasm)
   Alpha-D-Galactose 1-phosphate [extracellular space] <=> Alpha-D-Galactose 1-phosphate [periplasm]
   Genes: WP_080914884.1 or WP_080915417.1

88. Beta D-galactose transport via diffusion (extracellular to periplasm)
   Beta D-Galactose [extracellular space] <=> Beta D-Galactose [periplasm]
   Genes: WP_080914884.1 or WP_080915417.1

89. D-galactonate transport via diffusion (extracellular to periplasm)
   D-Galactonate [extracellular space] <=> D-Galactonate [periplasm]
   Genes: WP_080914884.1 or WP_080915417.1

90. D-galactose transport via diffusion (extracellular to periplasm)
   D-Galactose [extracellular space] <=> D-Galactose [periplasm]
   Genes: WP_080914884.1 or WP_080915417.1

91. D-galacturonate transport via diffusion (extracellular to periplasm)
   D-Galacturonate [extracellular space] <=> D-Galacturonate [periplasm]
   Genes: WP_055024405.1 or WP_080914884.1 or WP_080915417.1 or WP_080916234.1

92. D-gluconate transport via diffusion (extracellular to periplasm)
   D-Gluconate [extracellular space] <=> D-Gluconate [periplasm]
   Genes: WP_080914884.1 or WP_080915417.1

93. Glucose transport via diffusion (extracellular to periplasm)
   D-Glucose [extracellular space] <=> D-Glucose [periplasm]
   Genes: WP_080914884.1 or WP_080915417.1

94. D-glucuronate 1-phosphate transport via diffusion (extracellular to periplasm)
   D-Glucuronate 1-phosphate [extracellular space] <=> D-Glucuronate 1-phosphate [periplasm]
   Genes: WP_080914884.1 or WP_080915417.1

95. D-glucuronat transport via diffusion (extracellular to periplasm)
   D-Glucuronate [extracellular space] <=> D-Glucuronate [periplasm]
   Genes: WP_055024405.1 or WP_080914884.1 or WP_080915417.1 or WP_080916234.1

96. L-glutamine transport via diffusion (extracellular to periplasm)
   L-Glutamine [extracellular space] <=> L-Glutamine [periplasm]
   Genes: WP_080914884.1 or WP_080915417.1

97. L-glutamate transport via diffusion (extracellular to periplasm)
   L-Glutamate [extracellular space] <=> L-Glutamate [periplasm]
   Genes: WP_080914884.1 or WP_080915417.1

98. Glycine betaine transport via diffusion (extracellular to periplasm)
   Glycine betaine [extracellular space] <=> Glycine betaine [periplasm]
   Genes: WP_080914884.1 or WP_080915417.1

99. Glycerol-2-phosphate transport via diffusion (extracellular to periplasm)
   Glycerol 2-phosphate [extracellular space] <=> Glycerol 2-phosphate [periplasm]
   Genes: WP_080914884.1 or WP_080915417.1

100. Glycerol-3-phosphate transport via diffusion (extracellular to periplasm)
   Glycerol 3-phosphate [extracellular space] <=> Glycerol 3-phosphate [periplasm]
   Genes: WP_080914884.1 or WP_080915417.1

101. Glycolate transport via diffusion (extracellular to periplasm)
   Glycolate [extracellular space] <=> Glycolate [periplasm]
   Genes: WP_080914884.1 or WP_080915417.1

102. Glycerol transport via diffusion (extracellular to periplasm)
   Glycerol [extracellular space] <=> Glycerol [periplasm]
   Genes: WP_055024405.1 or WP_080914884.1 or WP_080915417.1 or WP_080916234.1

103. Glycine transport via diffusion (extracellular to periplasm)
   Glycine [extracellular space] <=> Glycine [periplasm]
   Genes: WP_080914884.1 or WP_080915417.1

104. GMP transport via diffusion (extracellular to periplasm)
   GMP [extracellular space] <=> GMP [periplasm]
   Genes: WP_080914884.1 or WP_080915417.1

105. Guanosine transport via diffusion (extracellular to periplasm)
   Guanosine [extracellular space] <=> Guanosine [periplasm]
   Genes: WP_080914884.1 or WP_080915417.1

106. Glutathione transport via diffusion (extracellular to periplasm)
   Reduced glutathione [extracellular space] <=> Reduced glutathione [periplasm]
   Genes: WP_080914884.1 or WP_080915417.1

107. Hydrogen peroxide transport via diffusion (external)
   Hydrogen peroxide [extracellular space] <=> Hydrogen peroxide [periplasm]
   Genes: WP_080914884.1 or WP_080915417.1

108. H2O transport via diffusion (extracellular to periplasm)
   H2O [extracellular space] <=> H2O [periplasm]
   Genes: WP_055023791.1 or WP_055024405.1 or WP_055025625.1 or WP_080914884.1 or WP_080915417.1 or WP_080916234.1 (can also be spontaneous)

109. H2s transport via diffusion (extracellular to periplasm)
   Hydrogen sulfide [extracellular space] <=> Hydrogen sulfide [periplasm]
   Genes: WP_080914884.1 or WP_080915417.1

110. Hydrogen transport via diffusion (extracellular to periplasm)
   H2 [extracellular space] <=> H2 [periplasm]
   Genes: WP_055024405.1 or WP_080914884.1 or WP_080915417.1 or WP_080916234.1

111. Mercury (Hg+2) transport via diffusion (extracellular to periplasm)
   Hg2+ [extracellular space] <=> Hg2+ [periplasm]
   Genes: WP_080914884.1 or WP_080915417.1

112. L-histidine transport via diffusion (extracellular to periplasm)
   L-Histidine [extracellular space] <=> L-Histidine [periplasm]
   Genes: WP_080914884.1 or WP_080915417.1

113. L-homoserine transport via diffusion (extracellular to periplasm)
   L-Homoserine [extracellular space] <=> L-Homoserine [periplasm]
   Genes: WP_080914884.1 or WP_080915417.1

114. Proton transport via diffusion (extracellular to periplasm)
   H+ [extracellular space] <=> H+ [periplasm]
   Genes: WP_055024405.1 or WP_080914884.1 or WP_080915417.1 or WP_080916234.1

115. Hexanoate transport via diffusion (extracellular to periplasm)
   Hexanoate (n-C6:0) [extracellular space] <=> Hexanoate (n-C6:0) [periplasm]
   Genes: WP_080914884.1 or WP_080915417.1

116. Hypoxanthine transport via diffusion (extracellular to periplasm)
   Hypoxanthine [extracellular space] <=> Hypoxanthine [periplasm]
   Genes: WP_055024405.1 or WP_080914884.1 or WP_080915417.1 or WP_080916234.1

117. Citrate transport via diffusion extracellular to periplasm
   Isocitrate [extracellular space] <=> Isocitrate [periplasm]
   Genes: WP_055023036.1 or WP_080914884.1 or WP_080915417.1

118. L-isoleucine transport via diffusion (extracellular to periplasm)
   L-Isoleucine [extracellular space] <=> L-Isoleucine [periplasm]
   Genes: WP_055024405.1 or WP_080914884.1 or WP_080915417.1 or WP_080916234.1

119. IMP transport via diffusion (extracellular to periplasm)
   IMP [extracellular space] <=> IMP [periplasm]
   Genes: WP_080914884.1 or WP_080915417.1

120. Indole transport via diffusion (extracellular to periplasm)
   Indole [extracellular space] <=> Indole [periplasm]
   Genes: WP_080914884.1 or WP_080915417.1

121. Inositol transport via diffusion (extracellular to periplasm)
   Myo-Inositol [extracellular space] <=> Myo-Inositol [periplasm]
   Genes: WP_080914884.1 or WP_080915417.1

122. Potassium transport via diffusion (extracellular to periplasm)
   Potassium [extracellular space] <=> Potassium [periplasm]
   Genes: WP_055024405.1 or WP_080914884.1 or WP_080915417.1 or WP_080916234.1

123. L-alanyl-D-glutamate transport via diffusion (extracellular to periplasm)
   L-alanine-D-glutamate [extracellular space] <=> L-alanine-D-glutamate [periplasm]
   Genes: WP_080914884.1 or WP_080915417.1

124. L-alanyl-L-glutamate transport via diffusion (extracellular to periplasm)
   L-alanine-L-glutamate [extracellular space] <=> L-alanine-L-glutamate [periplasm]
   Genes: WP_080914884.1 or WP_080915417.1

125. Lactose transport via diffusion (extracellular to periplasm)
   Lactose [extracellular space] <=> Lactose [periplasm]
   Genes: WP_080914884.1 or WP_080915417.1

126. L-leucine transport via diffusion (extracellular to periplasm)
   L-Leucine [extracellular space] <=> L-Leucine [periplasm]
   Genes: WP_055024405.1 or WP_080914884.1 or WP_080915417.1 or WP_080916234.1

127. L-lysine transport via diffusion (extracellular to periplasm)
   L-Lysine [extracellular space] <=> L-Lysine [periplasm]
   Genes: WP_055024405.1 or WP_080914884.1 or WP_080915417.1 or WP_080916234.1

128. Malate transport via diffusion (extracellular to periplasm)
   L-Malate [extracellular space] <=> L-Malate [periplasm]
   Genes: WP_080914884.1 or WP_080915417.1

129. Melibiose transport via diffusion (extracellular to periplasm)
   Melibiose [extracellular space] <=> Melibiose [periplasm]
   Genes: WP_080914884.1 or WP_080915417.1

130. Methanol transport via diffusion (extracellular to periplasm)
   Methanol [extracellular space] <=> Methanol [periplasm]
   Genes: WP_055024405.1 or WP_080914884.1 or WP_080915417.1 or WP_080916234.1

131. Magnesium (Mg+2) transport via diffusion (extracellular to periplasm)
   Magnesium [extracellular space] <=> Magnesium [periplasm]
   Genes: WP_055024405.1 or WP_080914884.1 or WP_080915417.1 or WP_080916234.1

132. Minocycline transport via diffusion (extracellular to periplasm)
   Minocycline [extracellular space] <=> Minocycline [periplasm]
   Genes: WP_080914884.1 or WP_080915417.1

133. Manganese (Mn+2) transport via diffusion (extracellular to periplasm)
   Mn2+ [extracellular space] <=> Mn2+ [periplasm]
   Genes: WP_055024405.1 or WP_080914884.1 or WP_080915417.1 or WP_080916234.1

134. Nitrious oxide transport via diffusion (extracellular to periplasm)
   Nitrous oxide [extracellular space] <=> Nitrous oxide [periplasm]
   Genes: WP_080914884.1 or WP_080915417.1

135. Nicotinic acid transport via diffusion (extracellular to periplasm)
   Nicotinate [extracellular space] <=> Nicotinate [periplasm]
   Genes: WP_080914884.1 or WP_080915417.1

136. Sodium transport via diffusion (extracellular to periplasm)
   Sodium [extracellular space] <=> Sodium [periplasm]
   Genes: WP_055024405.1 or WP_080914884.1 or WP_080915417.1 or WP_080916234.1

137. Ammonia transport via diffusion (extracellular to periplasm)
   Ammonium [extracellular space] <=> Ammonium [periplasm]
   Genes: WP_055024405.1 or WP_080914884.1 or WP_080915417.1 or WP_080916234.1 (can also be spontaneous)

138. Nickel transport via diffusion (extracellular to periplasm)
   Nickel [extracellular space] <=> Nickel [periplasm]
   Genes: WP_055024405.1 or WP_080914884.1 or WP_080915417.1 or WP_080916234.1

139. NMN transport via diffusion (extracellular to periplasm)
   NMN [extracellular space] <=> NMN [periplasm]
   Genes: WP_080914884.1 or WP_080915417.1

140. Nitrite transport via diffusion (extracellular to periplasm)
   Nitrite [extracellular space] <=> Nitrite [periplasm]
   Genes: WP_055024405.1 or WP_080914884.1 or WP_080915417.1 or WP_080916234.1

141. Nitrate transport via diffusion (extracellular to periplasm)
   Nitrate [extracellular space] <=> Nitrate [periplasm]
   Genes: WP_055024405.1 or WP_080914884.1 or WP_080915417.1 or WP_080916234.1

142. Nitric oxide transport via diffusion (extracellular to periplasm)
   Nitric oxide [extracellular space] <=> Nitric oxide [periplasm]
   Genes: WP_080914884.1 or WP_080915417.1

143. Oxygen transport via diffusion (extracellular to periplasm)
   O2 [extracellular space] <=> O2 [periplasm]
   Genes: WP_080914884.1 or WP_080915417.1

144. Oxaloacetate transport via diffusion extracellular to periplasm, EC 5.3.2.2
   Oxaloacetate [extracellular space] <=> Oxaloacetate [periplasm]
   Genes: WP_055023036.1 or WP_080914884.1 or WP_080915417.1

145. Octanoate transport via diffusion (extracellular to periplasm)
   Octanoate (n-C8:0) [extracellular space] <=> Octanoate (n-C8:0) [periplasm]
   Genes: WP_080914884.1 or WP_080915417.1

146. Ornithine transport via diffusion (extracellular to periplasm)
   Ornithine [extracellular space] <=> Ornithine [periplasm]
   Genes: WP_080914884.1 or WP_080915417.1

147. Orotate transport via diffusion (extracellular to periplasm)
   Orotate [extracellular space] <=> Orotate [periplasm]
   Genes: WP_080914884.1 or WP_080915417.1

148. Phenethylacetaldehyde transport via diffusion (extracellular to periplasm)
   Phenylacetaldehyde [extracellular space] <=> Phenylacetaldehyde [periplasm]
   Genes: WP_080914884.1 or WP_080915417.1

149. Phosphate transport via diffusion (extracellular to periplasm)
   Phosphate [extracellular space] <=> Phosphate [periplasm]
   Genes: WP_055024405.1 or WP_080914884.1 or WP_080915417.1 or WP_080916234.1

150. Propanal transport via diffusion (extracellular to periplasm)
   Propanal [extracellular space] <=> Propanal [periplasm]
   Genes: WP_080914884.1 or WP_080915417.1

151. Propionate transport via diffusion
   Propionate (n-C3:0) [extracellular space] <=> Propionate (n-C3:0) [periplasm]
   Genes: WP_055024405.1 or WP_080914884.1 or WP_080915417.1 or WP_080916234.1

152. 3-phenylpropionate transport via diffusion (extracellular to periplasm)
   Phenylpropanoate [extracellular space] <=> Phenylpropanoate [periplasm]
   Genes: WP_080914884.1 or WP_080915417.1

153. L-Prolinylglycine transport via diffusion (extracellular to periplasm)
   L-Prolinylglycine [extracellular space] <=> L-Prolinylglycine [periplasm]
   Genes: WP_080914884.1 or WP_080915417.1

154. L-proline transport via diffusion (extracellular to periplasm)
   L-Proline [extracellular space] <=> L-Proline [periplasm]
   Genes: WP_080914884.1 or WP_080915417.1

155. Putrescine transport via diffusion (extracellular to periplasm)
   Putrescine [extracellular space] <=> Putrescine [periplasm]
   Genes: WP_080914884.1 or WP_080915417.1

156. Pyruvate transport via diffusion (extracellular to periplasm)
   Pyruvate [extracellular space] <=> Pyruvate [periplasm]
   Genes: WP_055024405.1 or WP_080914884.1 or WP_080915417.1 or WP_080916234.1

157. Quinate transport via diffusion (extracellular to periplasm)
   Quinate [extracellular space] <=> Quinate [periplasm]
   Genes: WP_080914884.1 or WP_080915417.1

158. Raffinose transport transport via diffusion extracellular to periplasm
   Raffinose [extracellular space] <=> Raffinose [periplasm]
   Genes: WP_055023036.1 or WP_080914884.1 or WP_080915417.1

159. L-serine transport via diffusion (extracellular to periplasm)
   L-Serine [extracellular space] <=> L-Serine [periplasm]
   Genes: WP_080914884.1 or WP_080915417.1

160. Sulfite transport via diffusion (extracellular to periplasm)
   Sulfite [extracellular space] <=> Sulfite [periplasm]
   Genes: WP_055024405.1 or WP_080914884.1 or WP_080915417.1 or WP_080916234.1

161. Sulfate transport via diffusion (extracellular to periplasm)
   Sulfate [extracellular space] <=> Sulfate [periplasm]
   Genes: WP_055024405.1 or WP_080914884.1 or WP_080915417.1 or WP_080916234.1

162. Succinate transport via diffusion (extracellular to periplasm)
   Succinate [extracellular space] <=> Succinate [periplasm]
   Genes: WP_080914884.1 or WP_080915417.1

163. Sucrose transport transport via diffusion (extracellular to periplasm)
   Sucrose [extracellular space] <=> Sucrose [periplasm]
   Genes: WP_080914884.1 or WP_080915417.1

164. Sucrose transport via permease
   Sucrose [periplasm] => Sucrose [cytosol]

165. D-tartrate transport via diffusion (extracellular to periplasm)
   D-tartrate [extracellular space] <=> D-tartrate [periplasm]
   Genes: WP_080914884.1 or WP_080915417.1

166. Taurine transport via diffusion (extracellular to periplasm)
   Taurine [extracellular space] <=> Taurine [periplasm]
   Genes: WP_055024405.1 or WP_080914884.1 or WP_080915417.1 or WP_080916234.1 or WP_080917094.1

167. Thiocyanate transport via diffusion (extracellular to periplasm)
   Thiocyanate [extracellular space] <=> Thiocyanate [periplasm]
   Genes: WP_080914884.1 or WP_080915417.1

168. Tetrathionate transport via diffusion extracellular to periplasm
   Tetrathionate [extracellular space] <=> Tetrathionate [periplasm]
   Genes: WP_055023036.1 or WP_080914884.1 or WP_080915417.1

169. Thymidine transport via diffusion (extracellular to periplasm)
   Thymidine [extracellular space] <=> Thymidine [periplasm]
   Genes: WP_080914884.1 or WP_080915417.1

170. L-threonine transport via diffusion (extracellular to periplasm)
   L-Threonine [extracellular space] <=> L-Threonine [periplasm]
   Genes: WP_080914884.1 or WP_080915417.1

171. Trimethylamine N-oxide transport via diffusion (extracellular to periplasm)
   Trimethylamine N-oxide [extracellular space] <=> Trimethylamine N-oxide [periplasm]
   Genes: WP_080914884.1 or WP_080915417.1

172. Trimethylamine transport via diffusion (extracellular to periplasm)
   Trimethylamine [extracellular space] <=> Trimethylamine [periplasm]
   Genes: WP_080914884.1 or WP_080915417.1

173. Trehalose transport via diffusion (extracellular to periplasm)
   Trehalose [extracellular space] <=> Trehalose [periplasm]
   Genes: WP_080914884.1 or WP_080915417.1

174. L-tryptophan transport via diffusion (extracellular to periplasm)
   L-Tryptophan [extracellular space] <=> L-Tryptophan [periplasm]
   Genes: WP_080914884.1 or WP_080915417.1

175. Thiosulfate transport via diffusion (extracellular to periplasm)
   Thiosulfate [extracellular space] <=> Thiosulfate [periplasm]
   Genes: WP_055024405.1 or WP_080914884.1 or WP_080915417.1 or WP_080916234.1

176. Tetracycline transport via diffusion (extracellular to periplasm)
   Tetracycline [extracellular space] <=> Tetracycline [periplasm]
   Genes: WP_080914884.1 or WP_080915417.1

177. L-tyrosine transport via diffusion (extracellular to periplasm)
   L-Tyrosine [extracellular space] <=> L-Tyrosine [periplasm]
   Genes: WP_080914884.1 or WP_080915417.1

178. UDP-N-acetyl-D-glucosamine transport via diffusion (extracellular to periplasm)
   UDP-N-acetyl-D-glucosamine [extracellular space] <=> UDP-N-acetyl-D-glucosamine [periplasm]
   Genes: WP_080914884.1 or WP_080915417.1

179. UDP-N-acetyl-D-galactosamine transport via diffusion (extracellular to periplasm)
   UDP-N-acetyl-D-galactosamine [extracellular space] <=> UDP-N-acetyl-D-galactosamine [periplasm]
   Genes: WP_080914884.1 or WP_080915417.1

180. UDPgalactose transport via diffusion (extracellular to periplasm)
   UDPgalactose [extracellular space] <=> UDPgalactose [periplasm]
   Genes: WP_080914884.1 or WP_080915417.1

181. UDP-D-glucuronate transport via diffusion (extracellular to periplasm)
   UDP-D-glucuronate [extracellular space] <=> UDP-D-glucuronate [periplasm]
   Genes: WP_080914884.1 or WP_080915417.1

182. UDPglucose transport via diffusion (extracellular to periplasm)
   UDPglucose [extracellular space] <=> UDPglucose [periplasm]
   Genes: WP_080914884.1 or WP_080915417.1

183. UMP transport via diffusion (extracellular to periplasm)
   UMP [extracellular space] <=> UMP [periplasm]
   Genes: WP_080914884.1 or WP_080915417.1

184. Urea transport via diffusion (extracellular to periplasm)
   Urea [extracellular space] <=> Urea [periplasm]
   Genes: WP_080914884.1 or WP_080915417.1

185. L-valine transport via diffusion (extracellular to periplasm)
   L-Valine [extracellular space] <=> L-Valine [periplasm]
   Genes: WP_055024405.1 or WP_080914884.1 or WP_080915417.1 or WP_080916234.1

186. Xanthine transport via diffusion (extracellular to periplasm)
   Xanthine [extracellular space] <=> Xanthine [periplasm]
   Genes: WP_080914884.1 or WP_080915417.1

187. XMP transport via diffusion (extracellular to periplasm)
   Xanthosine 5'-phosphate [extracellular space] <=> Xanthosine 5'-phosphate [periplasm]
   Genes: WP_080914884.1 or WP_080915417.1

188. Xanthosine transport via diffusion (extracellular to periplasm)
   Xanthosine [extracellular space] <=> Xanthosine [periplasm]
   Genes: WP_080914884.1 or WP_080915417.1

189. D-xylose transport via diffusion (extracellular to periplasm)
   D-Xylose [extracellular space] <=> D-Xylose [periplasm]
   Genes: WP_080914884.1 or WP_080915417.1

190. Zinc (Zn+2) transport via diffusion (extracellular to periplasm)
   Zinc [extracellular space] <=> Zinc [periplasm]
   Genes: WP_055024405.1 or WP_080914884.1 or WP_080915417.1 or WP_080916234.1